Dimethylallyl diphosphate biosynthesis in Actinoplanes campanulatus

Class: Isoprenoid biosynthesis. Proteins placed by automatic annotation (unreviewed entries).

Sub-pathway: dimethylallyl diphosphate from (2E)-4-hydroxy-3-methylbutenyl diphosphate
Step 1 of 1: 4-hydroxy-3-methylbut-2-enyl diphosphate reductase (EC 1.17.7.4). Genes: ispH (FHR83_004941, A0A7W5AJK5)
  dimethylallyl diphosphate + 2 oxidized [2Fe-2S]-[ferredoxin] + H2O = (2E)-4-hydroxy-3-methylbut-2-enyl diphosphate + 2 reduced [2Fe-2S]-[ferredoxin] + 2 H(+) [RHEA:24825]
  isopentenyl diphosphate + 2 oxidized [2Fe-2S]-[ferredoxin] + H2O = (2E)-4-hydroxy-3-methylbut-2-enyl diphosphate + 2 reduced [2Fe-2S]-[ferredoxin] + 2 H(+) [RHEA:24488]

Sub-pathway: dimethylallyl diphosphate from isopentenyl diphosphate
Step 1 of 1: isopentenyl-diphosphate Delta-isomerase (EC 5.3.3.2). Genes: idi (FHR83_007312, A0A7W5ANM6)
  isopentenyl diphosphate = dimethylallyl diphosphate [RHEA:23284]
